Galactose metabolism in Prevotella oryzae DSM 17970
Subsystem of EMBL GEMs Prevotella oryzae DSM 17970, a genome-scale metabolic model of Prevotella oryzae DSM 17970. It holds 3 reactions and 2 genes.
The model file names no subsystems; reactions are grouped by the subsystem or pathway that their identifiers have in BiGG, VMH, KEGG or MetaCyc, so a group may be only a fragment of its pathway.

- H2O + Raffinose => D-Galactose + Sucrose in the cytosol. Raffinose galactohydrolase (EC 3.2.1.22), encoded by WP_036879488.1.
- H2O + Tryptophanyl-beta-D-glucuronide => D-Glucuronate + H+ + L-Tryptophan in the cytosol. Beta-glucuronidase (tryptophanyl), encoded by WP_036876150.1.
- L-Tryptophan + UDP-D-glucuronate <=> UDP + Tryptophanyl-beta-D-glucuronide in the cytosol. Glucuronosyltransferase (tryptophanyl), no gene assigned.